EMBL GEMs Thiocystis violascens DSM 198: Energy Metabolism
Organism: Thiocystis violascens DSM 198
7 reactions and 16 genes.
The model file names no subsystems; reactions are grouped by the subsystem or pathway that their identifiers have in BiGG, VMH, KEGG or MetaCyc, so a group may be only a fragment of its pathway.

reaction | equation | compartment | EC | gene rule | PMID
FERIRDe: Quinon:iron(III) oxidoreductase | 2 Fe3+ [extracellular space] + Ubiquinol [cytosol] → 2 Fe2+ [extracellular space] + 2 H+ [extracellular space] + Ubiquinone [cytosol] | several | - | - | -
NADHDH: NADH dehydrogenase | 3 H+ [cytosol] + NADH [cytosol] + Ubiquinone [cytosol] → NAD+ [cytosol] + 2 H+ [extracellular space] + Ubiquinol [cytosol] | several | - | WP_014777569.1 or WP_014777570.1 or WP_014777571.1 or WP_014777572.1 or WP_014777573.1 or WP_014777574.1 or WP_014777640.1 | -
CYTBCYTC: Cytochrome b Cytochrome c electron transfer | Ferrocytochrome c C42H53FeN8O6S2 + Ferricytochrome c ⇌ Ferricytochrome b + Ferrocytochrome C | cytosol | - | WP_014776796.1 | -
CYTBMQOR2pp: Cytochrome b Menaquinone oxidoreductase | Menaquinol 8 [cytosol] + 2 Ferricytochrome b [cytosol] → Menaquinone 8 [cytosol] + 2 H+ [periplasm] + 2 Ferrocytochrome c C42H53FeN8O6S2 [cytosol] | several | - | WP_014780157.1 | -
HYD2: Hydrogenase (menaquinone8: 2 protons) | 2 H+ [cytosol] + H2 [cytosol] + Menaquinone 8 [cytosol] → Menaquinol 8 [cytosol] + 2 H+ [extracellular space] | several | - | (WP_014780159.1 and WP_014780162.1) or (WP_014779995.1 and WP_014779996.1 and WP_014779997.1) | -
RDXR: Rubredoxin oxidoreductase | NADH + 2 Rubredoxin oxidized → H+ + NAD+ + 2 Rubredoxin reduced | cytosol | - | WP_014779093.1 and WP_014779373.1 | -
ROO: Rubredoxin oxygen reductase | 4 H+ + O2 + 4 Rubredoxin reduced → 2 H2O + 4 Rubredoxin oxidized | cytosol | - | - | -

Genes: WP_014776796.1, WP_014780157.1, WP_014780159.1, WP_014780162.1, WP_014779995.1, WP_014779996.1, WP_014779997.1, WP_014777569.1, WP_014777570.1, WP_014777571.1, WP_014777572.1, WP_014777573.1, WP_014777574.1, WP_014777640.1, WP_014779093.1, WP_014779373.1